Pentose phosphate pathway in Salipiger thiooxidans

Class: Carbohydrate degradation. Proteins placed by automatic annotation (unreviewed entries).

Sub-pathway: D-ribose 5-phosphate from D-ribulose 5-phosphate (non-oxidative stage)
Step 1 of 1: ribose-5-phosphate isomerase (EC 5.3.1.6). Genes: rpiA (SAMN04488105_102327, A0A1G7BQJ8)
  aldehydo-D-ribose 5-phosphate = D-ribulose 5-phosphate [RHEA:14657]

Sub-pathway: D-glyceraldehyde 3-phosphate and beta-D-fructose 6-phosphate from D-ribose 5-phosphate and D-xylulose 5-phosphate (non-oxidative stage)
Step 2 of 3: transaldolase (EC 2.2.1.2). Genes: tal (SAMN04488105_113111, A0A1G7IR29)
  D-sedoheptulose 7-phosphate + D-glyceraldehyde 3-phosphate = D-erythrose 4-phosphate + beta-D-fructose 6-phosphate [RHEA:17053]

Sub-pathway: D-ribulose 5-phosphate from D-glucose 6-phosphate (oxidative stage)
Step 1 of 3: glucose-6-phosphate dehydrogenase (NADP(+)) (EC 1.1.1.49); glucose-6-phosphate dehydrogenase [NAD(P)(+)] (EC 1.1.1.363). Genes: zwf (SAMN04488105_10960, A0A1G7GKR0)
  D-glucose 6-phosphate + NADP(+) = 6-phospho-D-glucono-1,5-lactone + NADPH + H(+) [RHEA:15841]
Step 2 of 3: 6-phosphogluconolactonase (EC 3.1.1.31). Genes: pgl (SAMN04488105_10959, A0A1G7GKK3)
  6-phospho-D-glucono-1,5-lactone + H2O = 6-phospho-D-gluconate + H(+) [RHEA:12556]
Step 3 of 3: phosphogluconate dehydrogenase (NADP(+)-dependent, decarboxylating) (EC 1.1.1.44). Genes: SAMN04488105_101251 (A0A1G7ALW5)
  6-phospho-D-gluconate + NADP(+) = D-ribulose 5-phosphate + CO2 + NADPH [RHEA:10116]
